Organism: Oropetium thomaeum
Source: MapMan bin assignment (PLAZA 5.0)

Genes assigned to this bin (1):
- Ot_Chr4_g01175

MapMan bin: RNA processing > RNA modification > adenosine deamination > TAD2-TAD3 tRNA adenosine deaminase complex > component TAD2
Identifier: 16.5.1.2.1
Parent bin: RNA processing > RNA modification > adenosine deamination > TAD2-TAD3 tRNA adenosine deaminase complex
